MapMan bin: Protein biosynthesis > ribosome biogenesis > large ribosomal subunit (LSU) > LSU proteome > component RPL15
Species: Ananas comosus
Database: MapMan bin assignment (PLAZA 5.0)
Identifier: 17.1.2.1.16
Parent bin: Protein biosynthesis > ribosome biogenesis > large ribosomal subunit (LSU) > LSU proteome

Genes assigned to this bin (3):
- Aco011696
- Aco012829
- Aco017958
